FAD biosynthesis in Pseudobutyrivibrio xylanivorans DSM 14809

Class: Cofactor biosynthesis. Proteins placed by automatic annotation (unreviewed entries).

Sub-pathway: FAD from FMN
Step 1 of 1: FAD synthase (EC 2.7.7.2); riboflavin kinase (EC 2.7.1.26). Genes: SAMN02745725_00588 (A0A1M6BU30)
  FMN + ATP + H(+) = FAD + diphosphate [RHEA:17237]
  riboflavin + ATP = FMN + ADP + H(+) [RHEA:14357]
